Organism: Candidatus Neptunochlamydia REUL1, genome GCF_963457595.1 (Chlamydiota); 4 of 10 orthologous groups of one pathway present.

- Adk, Adenylate kinase (COG0563; EC 2.7.4.3): R2I63_RS00370 (WP_316357620.1, 205 aa), R2I63_RS06850 (WP_316356102.1, 170 aa), R2I63_RS07665 (WP_316356416.1, 236 aa)
- PyrH, Uridylate kinase (COG0528; EC 2.7.4.22): R2I63_RS04745 (WP_316359400.1, 239 aa)
- Ndk, Nucleoside diphosphate kinase (COG0105; EC 2.7.4.6): R2I63_RS07685 (WP_316356424.1, 141 aa)
- PyrG, CTP synthase (UTP-ammonia lyase) (COG0504; EC 6.3.4.2): R2I63_RS09495 (WP_316357208.1, 525 aa)
Not found in this genome: PyrB (COG0540), PyrC (COG0418), AllB (COG0044), PyrD (COG0167), PyrE (COG0461), PyrF (COG0284)

Pathway or system: Pyrimidine biosynthesis.
